Organism: Asparagus officinalis
Source: MapMan bin assignment (PLAZA 5.0)

Genes assigned to this bin (1):
- evm.TU.AsparagusV1_07.3.V1.1

MapMan bin: Amino acid metabolism > biosynthesis > shikimate family > tryptophan > anthranilate synthase heterodimer > subunit alpha
Identifier: 4.1.5.3.1.1
Parent bin: Amino acid metabolism > biosynthesis > shikimate family > tryptophan > anthranilate synthase heterodimer
